Organism: Pseudorhodobacter turbinis. Proteins placed by automatic annotation (unreviewed entries).

Sub-pathway: nicotinate D-ribonucleotide from nicotinate
Step 1 of 1: nicotinate phosphoribosyltransferase (EC 6.3.4.21). Genes: pncB (EOK75_09880, A0A4P8EGJ1)
  5-phospho-alpha-D-ribose 1-diphosphate + nicotinate + ATP + H2O = nicotinate beta-D-ribonucleotide + ADP + phosphate + diphosphate [RHEA:36163]

Sub-pathway: deamido-NAD(+) from nicotinate D-ribonucleotide
Step 1 of 1: nicotinate-nucleotide adenylyltransferase (EC 2.7.7.18). Genes: nadD (EOK75_12390, A0A4P8EHJ0)
  nicotinate beta-D-ribonucleotide + ATP + H(+) = deamido-NAD(+) + diphosphate [RHEA:22860]

Sub-pathway: NAD(+) from deamido-NAD(+) (L-Gln route)
Step 1 of 1: NAD(+) synthase (glutamine-hydrolyzing) (EC 6.3.5.1). Genes: nadE (EOK75_04765, A0A4P8EI76)
  deamido-NAD(+) + L-glutamine + ATP + H2O = L-glutamate + AMP + diphosphate + NAD(+) + H(+) [RHEA:24384]

Sub-pathway: quinolinate from L-kynurenine
Step 2 of 3: kynureninase (EC 3.7.1.3). Genes: kynU (EOK75_03325, A0A4P8EDA1)
  3-hydroxy-L-kynurenine + H2O = 3-hydroxyanthranilate + L-alanine + H(+) [RHEA:25143]
  L-kynurenine + H2O = anthranilate + L-alanine + H(+) [RHEA:16813]

Pathway: NAD(+) biosynthesis (cofactor biosynthesis) in Pseudorhodobacter turbinis.
